Vesicle trafficking > post-Golgi trafficking > vesicle tethering > RAB-GTPase activities > D-class RAB GTPase
Actinidia chinensis, MapMan bin assignment (PLAZA 5.0)

Identifier: 22.3.4.1.4
Parent bin: Vesicle trafficking > post-Golgi trafficking > vesicle tethering > RAB-GTPase activities

Genes assigned to this bin (13):
Actinidia01617, Actinidia01040, Actinidia31663, Actinidia26516, Actinidia31502, Actinidia10853, Actinidia21633, Actinidia13617, Actinidia12642, Actinidia02184, Actinidia26183, Actinidia12141, Actinidia25898
